DTMP biosynthesis via salvage pathway in Pseudothioclava arenosa

Class: Pyrimidine metabolism. Proteins placed by automatic annotation (unreviewed entries).

Sub-pathway: dTMP from thymine
Step 1 of 2: thymidine phosphorylase (EC 2.4.2.4); pyrimidine-nucleoside phosphorylase (EC 2.4.2.2). Genes: deoA (CLN94_09815, A0A2A4CJB8)
  thymidine + phosphate = 2-deoxy-alpha-D-ribose 1-phosphate + thymine [RHEA:16037]
